Carnitine biosynthesis in Hemiprocne comata

Class: Amine and polyamine biosynthesis. Proteins placed by automatic annotation (unreviewed entries).

Member: trimethyllysine dioxygenase (EC 1.14.11.8). Genes: Tmlhe (HEMCOM_R04435, A0A7K9DQ00)
  N(6),N(6),N(6)-trimethyl-L-lysine + 2-oxoglutarate + O2 = (3S)-3-hydroxy-N(6),N(6),N(6)-trimethyl-L-lysine + succinate + CO2 [RHEA:14181]
Member: gamma-butyrobetaine dioxygenase (EC 1.14.11.1). Genes: Bbox1 (HEMCOM_R06172, A0A7K9DB21)
  4-(trimethylamino)butanoate + 2-oxoglutarate + O2 = carnitine + succinate + CO2 [RHEA:24028]
